Path2Models BMID000000141880: Tetracycline biosynthesis
Organism: Mycobacterium ulcerans (strain Agy99)
1 reaction and 3 genes.
The model assigns no subsystems; reactions are grouped by the KEGG pathway of their KEGG reaction, so a group may be only a fragment of its pathway. Arrows are two-way because the pipeline did not curate directions.

1. Acetyl-CoA:carbon-dioxide ligase (ADP-forming) (MNXR358_i), EC 6.4.1.2
   H(+) + malonyl-CoA(5-) + ADP + phosphate <-> acetyl-CoA(4-) + ATP + bicarbonate  (intracellular)
   Genes: MUL_0237 or MUL_2637 or MUL_3779

Genes: MUL_0237, MUL_2637, MUL_3779